Organism: Pustulibacterium marinum. Proteins placed by automatic annotation (unreviewed entries).

Other members. Genes: SAMN05216480_102229 (A0A1I7FTN3)

Pathway: phosphatidylethanolamine biosynthesis (phospholipid metabolism) in Pustulibacterium marinum.
